Lipoic acid metabolism - Curtobacterium pomorum
KEGG pathway cpom00785
Organism: Curtobacterium pomorum (Prokaryotes > Bacteria > Actinomycetota > Curtobacterium)
Genes are placed on KEGG's reference pathway by orthology. The organism may not use every step.
Only part of this genome's gene assignments is listed here.
Class: Metabolism > Metabolism of cofactors and vitamins

Pyruvate oxidation, pyruvate => acetyl-CoA (module M00307, complete in this genome):
1. Pyruvate + Thiamin diphosphate => 2-(alpha-Hydroxyethyl)thiamine diphosphate. Pyruvate + Thiamin diphosphate <=> 2-(alpha-Hydroxyethyl)thiamine diphosphate + CO2 (R00014, EC 1.2.4.1). Catalysed by pyruvate dehydrogenase E1 component: aceE (ACGH48_08605).
2. 2-(alpha-Hydroxyethyl)thiamine diphosphate + Enzyme N6-(lipoyl)lysine <=> [Dihydrolipoyllysine-residue acetyltransferase] S-acetyldihydrolipoyllysine + Thiamin diphosphate (R03270, EC 1.2.4.1). Catalysed by pyruvate dehydrogenase E1 component: aceE.
3. [Dihydrolipoyllysine-residue acetyltransferase] S-acetyldihydrolipoyllysine => Acetyl-CoA + Enzyme N6-(dihydrolipoyl)lysine. Acetyl-CoA + Enzyme N6-(dihydrolipoyl)lysine <=> CoA + [Dihydrolipoyllysine-residue acetyltransferase] S-acetyldihydrolipoyllysine (R02569, EC 2.3.1.12). Catalysed by pyruvate dehydrogenase E2 component (dihydrolipoyllysine-residue acetyltransferase): sucB (ACGH48_09125).
  Alternative to steps 1-3: Pyruvate => Acetyl-CoA. Pyruvate + CoA + NAD+ <=> Acetyl-CoA + CO2 + NADH + H+ (R00209, EC 1.2.1.104). Catalysed by pyruvate dehydrogenase E1 component: aceE; dihydrolipoyl dehydrogenase: lpdA (ACGH48_09130); pyruvate dehydrogenase E2 component (dihydrolipoyllysine-residue acetyltransferase): sucB.
4. Enzyme N6-(dihydrolipoyl)lysine <=> Enzyme N6-(lipoyl)lysine. Enzyme N6-(dihydrolipoyl)lysine + NAD+ <=> Enzyme N6-(lipoyl)lysine + NADH + H+ (R07618, EC 1.8.1.4). Catalysed by dihydrolipoyl dehydrogenase: lpdA.

Glycine cleavage system (module M00621, partly present):
1. Glycine + Lipoylprotein => [Protein]-S8-aminomethyldihydrolipoyllysine + CO2. Reaction R03425.
2. [Protein]-S8-aminomethyldihydrolipoyllysine + Tetrahydrofolate <=> Dihydrolipoylprotein + 5,10-Methylenetetrahydrofolate + Ammonia (R04125, EC 2.1.2.10). Catalysed by glycine cleavage system T protein (aminomethyltransferase): gcvT (ACGH48_05000).
3. Dihydrolipoylprotein <=> Lipoylprotein. Dihydrolipoylprotein + NAD+ <=> Lipoylprotein + NADH + H+ (R03815, EC 1.8.1.4). Catalysed by dihydrolipoyl dehydrogenase: lpdA.
4. From the substrate of step 2: Glycine + Tetrahydrofolate => Ammonia + 5,10-Methylenetetrahydrofolate. Glycine + Tetrahydrofolate + NAD+ <=> 5,10-Methylenetetrahydrofolate + Ammonia + CO2 + NADH + H+ (R01221, EC 1.4.1.27). Catalysed by dihydrolipoyl dehydrogenase: lpdA; glycine cleavage system T protein (aminomethyltransferase): gcvT.

Modules complete in this genome:
  Pyruvate oxidation, pyruvate => acetyl-CoA (M00307)
